# Pentose and glucuronate interconversions - Cellulomonas wangleii
KEGG pathway cwan00040
Organism: Cellulomonas wangleii (Prokaryotes > Bacteria > Actinomycetota > Cellulomonas)
Genes are placed on KEGG's reference pathway by orthology. The organism may not use every step.
Class: Metabolism > Carbohydrate metabolism

[Glucuronate degradation, glucuronate => pyruvate + glyceraldehyde-3P (module M00061, complete in this genome)]
(1) D-Glucuronate <=> D-Fructuronate (R01482, EC 5.3.1.12). Catalysed by glucuronate isomerase: uxaC (KG103_15295).
(2) D-Fructuronate <=> D-Mannonate. D-Mannonate + NAD+ <=> D-Fructuronate + NADH + H+ (R02454, EC 1.1.1.57). Catalysed by fructuronate reductase: KG103_15305.
(3) D-Mannonate <=> 2-Dehydro-3-deoxy-D-gluconate. D-Mannonate <=> 2-Dehydro-3-deoxy-D-gluconate + H2O (R05606, EC 4.2.1.8). Catalysed by mannonate dehydratase: KG103_15205.
(4) 2-Dehydro-3-deoxy-D-gluconate <=> 2-Dehydro-3-deoxy-6-phospho-D-gluconate. ATP + 2-Dehydro-3-deoxy-D-gluconate <=> ADP + 2-Dehydro-3-deoxy-6-phospho-D-gluconate (R01541, EC 2.7.1.45). Catalysed by 2-dehydro-3-deoxygluconokinase: KG103_15150.
(5) 2-Dehydro-3-deoxy-6-phospho-D-gluconate <=> Pyruvate + D-Glyceraldehyde 3-phosphate. 2-Dehydro-3-deoxy-6-phospho-D-gluconate <=> D-Glyceraldehyde 3-phosphate + Pyruvate (R05605, EC 4.1.2.14). Catalysed by 2-dehydro-3-deoxyphosphogluconate aldolase / (4S)-4-hydroxy-2-oxoglutarate aldolase: eda (KG103_15145).

[Further reactions]
  UDP-glucose <=> UDP-glucuronate. UDP-glucose + H2O + 2 NAD+ <=> UDP-glucuronate + 2 NADH + 2 H+ (R00286, EC 1.1.1.22). Catalysed by UDPglucose 6-dehydrogenase: KG103_16460.
  D-Xylulose <=> D-Xylulose 5-phosphate. ATP + D-Xylulose <=> ADP + D-Xylulose 5-phosphate (R01639, EC 2.7.1.17). Catalysed by xylulokinase: xylB (KG103_03335).
  D-Glucose 1-phosphate => UDP-glucose. UTP + D-Glucose 1-phosphate <=> Diphosphate + UDP-glucose (R00289, EC 2.7.7.9). Catalysed by UTP--glucose-1-phosphate uridylyltransferase: KG103_04410.
  D-Galacturonate <=> D-Tagaturonate (R01983, EC 5.3.1.12). Catalysed by glucuronate isomerase: uxaC.
  D-Xylose <=> D-Xylulose (R01432, EC 5.3.1.5). Catalysed by xylose isomerase: xylA (KG103_03340).
  Xylitol => D-Xylose. Xylitol + Oxygen <=> D-Xylose + Hydrogen peroxide (R07152, EC 1.1.3.41). Catalysed by alditol oxidase: KG103_04910.
  Pectate => 4-(4-Deoxy-alpha-D-gluc-4-enuronosyl)-D-galacturonate. Pectate <=> 4-(4-Deoxy-alpha-D-gluc-4-enuronosyl)-D-galacturonate + Pectate (R02361, EC 4.2.2.2). Catalysed by pectate lyase: KG103_11475; pectate lyase: KG103_06625.
  D-Ribulose 5-phosphate <=> D-Xylulose 5-phosphate (R01529, EC 5.1.3.1). Catalysed by ribulose-phosphate 3-epimerase: rpe (KG103_09435).
  L-Arabinose <=> L-Ribulose (R01761, EC 5.3.1.4). Catalysed by L-arabinose isomerase: araA (KG103_13945).
  L-Ribulose 5-phosphate <=> D-Xylulose 5-phosphate (R05850, EC 5.1.3.4). Catalysed by L-ribulose-5-phosphate 4-epimerase: KG103_13950.

[Modules complete in this genome]
  Glucuronate degradation, glucuronate => pyruvate + glyceraldehyde-3P (M00061)
